Glycogen biosynthesis in Serilophus lunatus

Class: Glycan biosynthesis. Proteins placed by automatic annotation (unreviewed entries).

Member: glycogen(starch) synthase (EC 2.4.1.11). Genes: Gys2 (SERLUN_R07830, A0A7L1DMD9)
  [(1->4)-alpha-D-glucosyl](n) + UDP-alpha-D-glucose = [(1->4)-alpha-D-glucosyl](n+1) + UDP + H(+) [RHEA:18549]
Member: UTP--glucose-1-phosphate uridylyltransferase (EC 2.7.7.9). Genes: Ugp2 (SERLUN_R09610, A0A7L1D4W4)
  alpha-D-glucose 1-phosphate + UTP + H(+) = UDP-alpha-D-glucose + diphosphate [RHEA:19889]
